MapMan bin: Coenzyme metabolism > S-adenosyl methionine (SAM) cycle
Species: Acer truncatum
Database: MapMan bin assignment (PLAZA 5.0)
Identifier: 7.3
Parent bin: Coenzyme metabolism
Child terms with annotated genes: Coenzyme metabolism > S-adenosyl methionine (SAM) cycle > S-adenosyl homocysteine hydrolase (1)

Coenzyme metabolism > S-adenosyl methionine (SAM) cycle > S-adenosyl homocysteine hydrolase (1):
- Atru.chr4.1575
